Cell Envelope Biosynthesis in Pseudovibrio axinellae DSM 24994
Subsystem of EMBL GEMs Pseudovibrio axinellae DSM 24994, a genome-scale metabolic model of Pseudovibrio axinellae DSM 24994. It holds 114 reactions and 49 genes.
The model file names no subsystems; reactions are grouped by the subsystem or pathway that their identifiers have in BiGG, VMH, KEGG or MetaCyc, so a group may be only a fragment of its pathway.

1. 3-oxoacyl-[acyl-carrier-protein] reductase (n-C4:0) (3OAR40), EC 1.1.1.100
   Acetoacetyl-ACP + H+ + NADPH ⇌ (3R)-3-Hydroxyacyl-[acyl-carrier protein] + NADP+  (cytosol)
   Genes: WP_068001291.1 or WP_068003992.1 or WP_068009238.1 or WP_068009499.1

2. 3-hydroxyacyl-[acyl-carrier-protein] dehydratase (n-C4:0) (3HAD40), EC 4.2.1.58
   (3R)-3-Hydroxyacyl-[acyl-carrier protein] → But-2-enoyl-[acyl-carrier protein] + H2O  (cytosol)
   Genes: WP_068001126.1 or WP_068004618.1

3. Enoyl-[acyl-carrier-protein] reductase (NADH) (n-C4:0) (EAR40x), EC 2.3.1.-
   But-2-enoyl-[acyl-carrier protein] + H+ + NADH → Butyryl-ACP (n-C4:0ACP) + NAD+  (cytosol)
   Genes: WP_068004622.1 or WP_068006033.1 or WP_068006289.1 or WP_068006995.1

4. 3-oxoacyl-[acyl-carrier-protein] synthase (n-C6:0) (3OAS60), EC 2.3.1.86
   Butyryl-ACP (n-C4:0ACP) + H+ + Malonyl-[acyl-carrier protein] → 3-Oxohexanoyl-[acyl-carrier protein] + Acyl carrier protein + CO2  (cytosol)
   Genes: WP_068002018.1 or WP_068004620.1 or WP_068008361.1 or WP_068009501.1 or WP_082825651.1

5. 3-oxoacyl-[acyl-carrier-protein] reductase (n-C6:0) (3OAR60), EC 2.3.1.86
   3-Oxohexanoyl-[acyl-carrier protein] + H+ + NADPH ⇌ (R)-3-Hydroxyhexanoyl-[acyl-carrier protein] + NADP+  (cytosol)
   Genes: WP_068001291.1 or WP_068003992.1 or WP_068009238.1 or WP_068009499.1

6. 3-hydroxyacyl-[acyl-carrier-protein] dehydratase (n-C6:0) (3HAD60), EC 4.2.1.59
   (R)-3-Hydroxyhexanoyl-[acyl-carrier protein] → H2O + Trans-Hex-2-enoyl-[acyl-carrier protein]  (cytosol)
   Genes: WP_068001126.1 or WP_068004618.1

7. Enoyl-[acyl-carrier-protein] reductase (NADH) (n-C6:0) (EAR60x), EC 2.3.1.-
   H+ + NADH + Trans-Hex-2-enoyl-[acyl-carrier protein] → Hexanoyl-ACP (n-C6:0ACP) + NAD+  (cytosol)
   Genes: WP_068004622.1 or WP_068006033.1 or WP_068006289.1 or WP_068006995.1

8. 3-oxoacyl-[acyl-carrier-protein] synthase (n-C8:0) (3OAS80), EC 2.3.1.86
   H+ + Hexanoyl-ACP (n-C6:0ACP) + Malonyl-[acyl-carrier protein] → 3-Oxooctanoyl-[acyl-carrier protein] + Acyl carrier protein + CO2  (cytosol)
   Genes: WP_068002018.1 or WP_068004620.1 or WP_068008361.1 or WP_068009501.1 or WP_082825651.1

9. 3-oxoacyl-[acyl-carrier-protein] reductase (n-C8:0) (3OAR80), EC 2.3.1.86
   3-Oxooctanoyl-[acyl-carrier protein] + H+ + NADPH ⇌ (R)-3-Hydroxyoctanoyl-[acyl-carrier protein] + NADP+  (cytosol)
   Genes: WP_068001291.1 or WP_068003992.1 or WP_068009238.1 or WP_068009499.1

10. 3-hydroxyacyl-[acyl-carrier-protein] dehydratase (n-C8:0) (3HAD80), EC 4.2.1.59
   (R)-3-Hydroxyoctanoyl-[acyl-carrier protein] → H2O + Trans-Oct-2-enoyl-[acyl-carrier protein]  (cytosol)
   Genes: WP_068001126.1 or WP_068004618.1

11. Enoyl-[acyl-carrier-protein] reductase (NADH) (n-C8:0) (EAR80x), EC 2.3.1.-
   H+ + NADH + Trans-Oct-2-enoyl-[acyl-carrier protein] → NAD+ + Octanoyl-ACP (n-C8:0ACP)  (cytosol)
   Genes: WP_068004622.1 or WP_068006033.1 or WP_068006289.1 or WP_068006995.1

12. 3-oxoacyl-[acyl-carrier-protein] synthase (n-C10:0) (3OAS100), EC 2.3.1.86
   H+ + Malonyl-[acyl-carrier protein] + Octanoyl-ACP (n-C8:0ACP) → 3-Oxodecanoyl-[acyl-carrier protein] + Acyl carrier protein + CO2  (cytosol)
   Genes: WP_068002018.1 or WP_068004620.1 or WP_068008361.1 or WP_068009501.1 or WP_082825651.1

13. 3-oxoacyl-[acyl-carrier-protein] reductase (n-C10:0) (3OAR100), EC 2.3.1.86
   3-Oxodecanoyl-[acyl-carrier protein] + H+ + NADPH ⇌ (R)-3-Hydroxydecanoyl-[acyl-carrier protein] + NADP+  (cytosol)
   Genes: WP_068001291.1 or WP_068003992.1 or WP_068009238.1 or WP_068009499.1

14. 3-hydroxyacyl-[acyl-carrier-protein] dehydratase (n-C10:0) (3HAD100), EC 4.2.1.59
   (R)-3-Hydroxydecanoyl-[acyl-carrier protein] → H2O + Trans-Dec-2-enoyl-[acyl-carrier protein]  (cytosol)
   Genes: WP_068001126.1 or WP_068004618.1

15. Enoyl-[acyl-carrier-protein] reductase (NADH) (n-C10:0) (EAR100x), EC 2.3.1.-
   H+ + NADH + Trans-Dec-2-enoyl-[acyl-carrier protein] → Decanoyl-ACP (n-C10:0ACP) + NAD+  (cytosol)
   Genes: WP_068004622.1 or WP_068006033.1 or WP_068006289.1 or WP_068006995.1

16. 3-oxoacyl-[acyl-carrier-protein] synthase (n-C12:0) (3OAS120), EC 2.3.1.86
   Decanoyl-ACP (n-C10:0ACP) + H+ + Malonyl-[acyl-carrier protein] → 3-Oxododecanoyl-[acyl-carrier protein] + Acyl carrier protein + CO2  (cytosol)
   Genes: WP_068002018.1 or WP_068004620.1 or WP_068008361.1 or WP_068009501.1 or WP_082825651.1

17. 3-oxoacyl-[acyl-carrier-protein] reductase (n-C12:0) (3OAR120), EC 2.3.1.86
   3-Oxododecanoyl-[acyl-carrier protein] + H+ + NADPH ⇌ (R)-3-Hydroxydodecanoyl-[acyl-carrier protein] + NADP+  (cytosol)
   Genes: WP_068001291.1 or WP_068003992.1 or WP_068009238.1 or WP_068009499.1

18. 3-hydroxyacyl-[acyl-carrier-protein] dehydratase (n-C12:0) (3HAD120), EC 4.2.1.59
   (R)-3-Hydroxydodecanoyl-[acyl-carrier protein] → H2O + Trans-Dodec-2-enoyl-[acyl-carrier protein]  (cytosol)
   Genes: WP_068001126.1 or WP_068004618.1

19. Enoyl-[acyl-carrier-protein] reductase (NADH) (n-C12:0) (EAR120x), EC 2.3.1.-
   H+ + NADH + Trans-Dodec-2-enoyl-[acyl-carrier protein] → Dodecanoyl-ACP (n-C12:0ACP) + NAD+  (cytosol)
   Genes: WP_068004622.1 or WP_068006033.1 or WP_068006289.1 or WP_068006995.1

20. 3-oxoacyl-[acyl-carrier-protein] synthase (n-C14:0) (3OAS140), EC 2.3.1.86
   Dodecanoyl-ACP (n-C12:0ACP) + H+ + Malonyl-[acyl-carrier protein] → 3-Oxotetradecanoyl-[acyl-carrier protein] + Acyl carrier protein + CO2  (cytosol)
   Genes: WP_068002018.1 or WP_068004620.1 or WP_068008361.1 or WP_068009501.1 or WP_082825651.1

21. 3-oxoacyl-[acyl-carrier-protein] reductase (n-C14:0) (3OAR140), EC 2.3.1.86
   3-Oxotetradecanoyl-[acyl-carrier protein] + H+ + NADPH ⇌ (R)-3-Hydroxytetradecanoyl-[acyl-carrier protein] + NADP+  (cytosol)
   Genes: WP_068001291.1 or WP_068003992.1 or WP_068009238.1 or WP_068009499.1

22. 3-hydroxyacyl-[acyl-carrier-protein] dehydratase (n-C14:0) (3HAD140), EC 4.2.1.59
   (R)-3-Hydroxytetradecanoyl-[acyl-carrier protein] → H2O + Trans-Tetradec-2-enoyl-[acyl-carrier protein]  (cytosol)
   Genes: WP_068001126.1 or WP_068004618.1

23. Enoyl-[acyl-carrier-protein] reductase (NADH) (n-C14:0) (EAR140x), EC 2.3.1.-
   H+ + NADH + Trans-Tetradec-2-enoyl-[acyl-carrier protein] → Myristoyl-ACP (n-C14:0ACP) + NAD+  (cytosol)
   Genes: WP_068004622.1 or WP_068006033.1 or WP_068006289.1 or WP_068006995.1

24. 3-oxoacyl-[acyl-carrier-protein] synthase (n-C16:0) (3OAS160), EC 2.3.1.86
   H+ + Malonyl-[acyl-carrier protein] + Myristoyl-ACP (n-C14:0ACP) → 3-Oxohexadecanoyl-[acyl-carrier protein] + Acyl carrier protein + CO2  (cytosol)
   Genes: WP_068002018.1 or WP_068004620.1 or WP_068008361.1 or WP_068009501.1 or WP_082825651.1

25. 3-oxoacyl-[acyl-carrier-protein] reductase (n-C16:0) (3OAR160), EC 2.3.1.86
   3-Oxohexadecanoyl-[acyl-carrier protein] + H+ + NADPH ⇌ R-3-hydroxypalmitoyl-[acyl-carrier protein] + NADP+  (cytosol)
   Genes: WP_068001291.1 or WP_068003992.1 or WP_068009238.1 or WP_068009499.1

26. 3-hydroxyacyl-[acyl-carrier-protein] dehydratase (n-C16:0) (3HAD160), EC 4.2.1.59
   R-3-hydroxypalmitoyl-[acyl-carrier protein] → H2O + Trans-Hexadec-2-enoyl-[acyl-carrier protein]  (cytosol)
   Genes: WP_068001126.1 or WP_068004618.1

27. Enoyl-[acyl-carrier-protein] reductase (NADH) (n-C16:0) (EAR160x), EC 1.3.1.9
   H+ + NADH + Trans-Hexadec-2-enoyl-[acyl-carrier protein] → NAD+ + Palmitoyl-ACP (n-C16:0ACP)  (cytosol)
   Genes: WP_068004622.1 or WP_068006033.1 or WP_068006289.1 or WP_068006995.1

28. 3-oxoacyl-[acyl-carrier-protein] synthase (n-C18:0) (3OAS180), EC 2.3.1.41
   H+ + Malonyl-[acyl-carrier protein] + Palmitoyl-ACP (n-C16:0ACP) → 3-Oxooctadecanoyl-[acyl-carrier protein] + Acyl carrier protein + CO2  (cytosol)
   Genes: WP_068002018.1 or WP_068004620.1 or WP_068008361.1 or WP_068009501.1 or WP_082825651.1

29. 3-oxoacyl-[acyl-carrier-protein] reductase (n-C18:0) (3OAR180), EC 1.1.1.100
   3-Oxooctadecanoyl-[acyl-carrier protein] + H+ + NADPH ⇌ (R)-3-Hydroxyoctadecanoyl-[acyl-carrier protein] + NADP+  (cytosol)
   Genes: WP_068001291.1 or WP_068003992.1 or WP_068009238.1 or WP_068009499.1

30. 3-hydroxyacyl-[acyl-carrier-protein] dehydratase (n-C18:0) (3HAD180), EC 4.2.1.61
   (R)-3-Hydroxyoctadecanoyl-[acyl-carrier protein] → H2O + Trans-octadec-2-enoyl-[acyl-carrier protein]  (cytosol)
   Genes: WP_068001126.1 or WP_068004618.1

31. Enoyl-[acyl-carrier-protein] reductase (NADH) (n-C18:0) (EAR180x), EC 1.3.1.9
   H+ + NADH + Trans-octadec-2-enoyl-[acyl-carrier protein] → NAD+ + Octadecanoyl-ACP (n-C18:0ACP)  (cytosol)
   Genes: WP_068004622.1 or WP_068006033.1 or WP_068006289.1 or WP_068006995.1

32. Enoyl-[acyl-carrier-protein] reductase (NADPH) (n-C18:0) (EAR180y), EC 1.3.1.10
   H+ + NADPH + Trans-octadec-2-enoyl-[acyl-carrier protein] → NADP+ + Octadecanoyl-ACP (n-C18:0ACP)  (cytosol)
   Genes: WP_068004622.1 or WP_068006033.1 or WP_068006995.1

33. Acyl-[acyl-carrier-protein] synthetase (n-C14:0) (AACPS1), EC 6.2.1.20
   Acyl carrier protein + ATP + Tetradecanoate (n-C14:0) → AMP + Myristoyl-ACP (n-C14:0ACP) + Diphosphate  (cytosol)
   Genes: WP_068010010.1

34. Acyl-[acyl-carrier-protein] synthetase  (n-C14:1) (AACPS2), EC 6.2.1.20
   Acyl carrier protein + ATP + Tetradecenoate (n-C14:1) → AMP + Diphosphate + Cis-tetradec-7-enoyl-[acyl-carrier protein] (n-C14:1)  (cytosol)
   Genes: WP_068010010.1

35. 3-oxoacyl-[acyl-carrier-protein] synthase (n-C16:1) (3OAS161), EC 2.3.1.41
   H+ + Malonyl-[acyl-carrier protein] + Cis-tetradec-7-enoyl-[acyl-carrier protein] (n-C14:1) → 3-oxo-cis-palm-9-eoyl-[acyl-carrier protein] + Acyl carrier protein + CO2  (cytosol)
   Genes: WP_068002018.1 or WP_068004620.1 or WP_068008361.1 or WP_068009501.1 or WP_082825651.1

36. 3-oxoacyl-[acyl-carrier-protein] reductase (n-C16:1) (3OAR161), EC 1.1.1.100
   3-oxo-cis-palm-9-eoyl-[acyl-carrier protein] + H+ + NADPH → (R)-3-hydroxy-cis-palm-9-eoyl-[acyl-carrier protein] + NADP+  (cytosol)
   Genes: WP_068001291.1 or WP_068003992.1 or WP_068009238.1 or WP_068009499.1

37. 3-hydroxyacyl-[acyl-carrier-protein] dehydratase (n-C16:1) (3HAD161), EC 4.2.1.61
   (R)-3-hydroxy-cis-palm-9-eoyl-[acyl-carrier protein] → H2O + Trans-3-cis-9-palmitoleoyl-[acyl-carrier protein]  (cytosol)
   Genes: WP_068001126.1 or WP_068004618.1

38. Enoyl-[acyl-carrier-protein] reductase (NADH) (n-C16:1) (EAR161x), EC 1.3.1.9
   H+ + NADH + Trans-3-cis-9-palmitoleoyl-[acyl-carrier protein] → Cis-hexadec-9-enoyl-[acyl-carrier protein] (n-C16:1) + NAD+  (cytosol)
   Genes: WP_068004622.1 or WP_068006033.1 or WP_068006289.1 or WP_068006995.1

39. 3-oxoacyl-[acyl-carrier-protein] synthase (n-C18:1) (3OAS181), EC 2.3.1.179
   H+ + Cis-hexadec-9-enoyl-[acyl-carrier protein] (n-C16:1) + Malonyl-[acyl-carrier protein] → 3-oxo-cis-vacc-11-enoyl-[acyl-carrier protein] + Acyl carrier protein + CO2  (cytosol)
   Genes: WP_068002018.1 or WP_068004620.1 or WP_068008361.1 or WP_068009501.1 or WP_082825651.1

40. 3-oxoacyl-[acyl-carrier-protein] reductase (n-C18:1) (3OAR181), EC 1.1.1.100
   3-oxo-cis-vacc-11-enoyl-[acyl-carrier protein] + H+ + NADPH → (R)-3-hydroxy-cis-vacc-11-enoyl-[acyl-carrier protein] + NADP+  (cytosol)
   Genes: WP_068001291.1 or WP_068003992.1 or WP_068009238.1 or WP_068009499.1

41. 3-hydroxyacyl-[acyl-carrier-protein] dehydratase (n-C18:1) (3HAD181), EC 4.2.1.61
   (R)-3-hydroxy-cis-vacc-11-enoyl-[acyl-carrier protein] → H2O + Trans-3-cis-11-vacceoyl-[acyl-carrier protein]  (cytosol)
   Genes: WP_068001126.1 or WP_068004618.1

42. Enoyl-[acyl-carrier-protein] reductase (NADH) (n-C18:1) (EAR181x), EC 1.3.1.9
   H+ + NADH + Trans-3-cis-11-vacceoyl-[acyl-carrier protein] → NAD+ + Cis-octadec-11-enoyl-[acyl-carrier protein] (n-C18:1)  (cytosol)
   Genes: WP_068004622.1 or WP_068006033.1 or WP_068006289.1 or WP_068006995.1

43. Enoyl-[acyl-carrier-protein] reductase (NADPH) (n-C18:1) (EAR181y), EC 1.3.1.10
   H+ + NADPH + Trans-3-cis-11-vacceoyl-[acyl-carrier protein] → NADP+ + Cis-octadec-11-enoyl-[acyl-carrier protein] (n-C18:1)  (cytosol)
   Genes: WP_068004622.1 or WP_068006033.1 or WP_068006995.1

44. Acyl-[acyl-carrier-protein] synthetase  (n-C16:0) (AACPS3), EC 6.2.1.20
   Acyl carrier protein + ATP + Hexadecanoate (n-C16:0) → AMP + Palmitoyl-ACP (n-C16:0ACP) + Diphosphate  (cytosol)
   Genes: WP_068010010.1

45. Acyl-[acyl-carrier-protein] synthetase  (n-C16:1) (AACPS4)
   Acyl carrier protein + ATP + Hexadecenoate (n-C16:1) → AMP + Cis-hexadec-9-enoyl-[acyl-carrier protein] (n-C16:1) + Diphosphate  (cytosol)
   Genes: WP_068010010.1

46. Acyl-[acyl-carrier-protein] synthetase  (n-C18:1) (AACPS5)
   Acyl carrier protein + ATP + Octadecenoate (n-C18:1) → AMP + Cis-octadec-11-enoyl-[acyl-carrier protein] (n-C18:1) + Diphosphate  (cytosol)
   Genes: WP_068010010.1

47. Acyl-[acyl-carrier-protein] synthetase  (n-C18:0) (AACPS6), EC 6.2.1.20
   Acyl carrier protein + ATP + Octadecanoate (n-C18:0) → AMP + Octadecanoyl-ACP (n-C18:0ACP) + Diphosphate  (cytosol)
   Genes: WP_068010010.1

48. Acyl-[acyl-carrier-protein] synthetase  (n-C12:0) (AACPS7), EC 6.2.1.
   Acyl carrier protein + ATP + Dodecanoate (n-C12:0) → AMP + Dodecanoyl-ACP (n-C12:0ACP) + Diphosphate  (cytosol)
   Genes: WP_068010010.1

49. Acyl-[acyl-carrier-protein] synthetase  (n-C10:0) (AACPS8), EC 6.2.1.20
   Acyl carrier protein + ATP + Decanoate (n-C10:0) → AMP + Decanoyl-ACP (n-C10:0ACP) + Diphosphate  (cytosol)
   Genes: WP_068010010.1

50. Acyl-[acyl-carrier-protein] synthetase  (n-C8:0) (AACPS9), EC 6.2.1.
   Acyl carrier protein + ATP + Octanoate (n-C8:0) → AMP + Octanoyl-ACP (n-C8:0ACP) + Diphosphate  (cytosol)
   Genes: WP_068010010.1

51. Enoyl-[acyl-carrier-protein] reductase (NADPH) (n-C16:1) (EAR161y), EC 1.3.1.10
   H+ + NADPH + Trans-3-cis-9-palmitoleoyl-[acyl-carrier protein] → Cis-hexadec-9-enoyl-[acyl-carrier protein] (n-C16:1) + NADP+  (cytosol)
   Genes: WP_068004622.1 or WP_068006033.1 or WP_068006995.1

52. Enoyl-[acyl-carrier-protein] reductase (NADPH) (n-C16:0) (EAR160y), EC 1.3.1.10
   H+ + NADPH + Trans-Hexadec-2-enoyl-[acyl-carrier protein] → NADP+ + Palmitoyl-ACP (n-C16:0ACP)  (cytosol)
   Genes: WP_068004622.1 or WP_068006033.1 or WP_068006995.1

53. Enoyl-[acyl-carrier-protein] reductase (NADPH) (n-C14:0) (EAR140y), EC 2.3.1.86
   H+ + NADPH + Trans-Tetradec-2-enoyl-[acyl-carrier protein] → Myristoyl-ACP (n-C14:0ACP) + NADP+  (cytosol)
   Genes: WP_068004622.1 or WP_068006033.1 or WP_068006995.1

54. Enoyl-[acyl-carrier-protein] reductase (NADPH) (n-C12:0) (EAR120y), EC 2.3.1.86
   H+ + NADPH + Trans-Dodec-2-enoyl-[acyl-carrier protein] → Dodecanoyl-ACP (n-C12:0ACP) + NADP+  (cytosol)
   Genes: WP_068004622.1 or WP_068006033.1 or WP_068006995.1

55. Enoyl-[acyl-carrier-protein] reductase (NADPH) (n-C10:0) (EAR100y), EC 2.3.1.86
   H+ + NADPH + Trans-Dec-2-enoyl-[acyl-carrier protein] → Decanoyl-ACP (n-C10:0ACP) + NADP+  (cytosol)
   Genes: WP_068004622.1 or WP_068006033.1 or WP_068006995.1

56. Trans-2-decenoyl-ACP isomerase (T2DECAI)
   Trans-Dec-2-enoyl-[acyl-carrier protein] ⇌ Cis-dec-3-enoyl-[acyl-carrier protein] (n-C10:1)  (cytosol)
   Genes: WP_068001126.1 or WP_068004618.1

57. 3-oxoacyl-[acyl-carrier-protein] synthase (n-C12:1) (3OAS121), EC 2.3.1.41
   Cis-dec-3-enoyl-[acyl-carrier protein] (n-C10:1) + H+ + Malonyl-[acyl-carrier protein] → 3-oxo-cis-dodec-5-enoyl-[acyl-carrier protein] + Acyl carrier protein + CO2  (cytosol)
   Genes: WP_068002018.1 or WP_068004620.1 or WP_068008361.1 or WP_068009501.1 or WP_082825651.1

58. 3-oxoacyl-[acyl-carrier-protein] reductase (n-C12:1) (3OAR121), EC 1.1.1.100
   3-oxo-cis-dodec-5-enoyl-[acyl-carrier protein] + H+ + NADPH → (R)-3-hydroxy-cis-dodec-5-enoyl-[acyl-carrier protein] + NADP+  (cytosol)
   Genes: WP_068001291.1 or WP_068003992.1 or WP_068009238.1 or WP_068009499.1

59. 3-hydroxyacyl-[acyl-carrier-protein] dehydratase (n-C12:1) (3HAD121), EC 4.2.1.61
   (R)-3-hydroxy-cis-dodec-5-enoyl-[acyl-carrier protein] → H2O + Trans-3-cis-5-dodecenoyl-[acyl-carrier protein]  (cytosol)
   Genes: WP_068001126.1 or WP_068004618.1

60. Enoyl-[acyl-carrier-protein] reductase (NADH) (n-C12:1) (EAR121x), EC 1.3.1.9
   H+ + NADH + Trans-3-cis-5-dodecenoyl-[acyl-carrier protein] → Cis-dodec-5-enoyl-[acyl-carrier protein] (n-C12:1) + NAD+  (cytosol)
   Genes: WP_068004622.1 or WP_068006033.1 or WP_068006289.1 or WP_068006995.1

61. 3-oxoacyl-[acyl-carrier-protein] synthase (n-C14:1) (3OAS141), EC 2.3.1.41
   Cis-dodec-5-enoyl-[acyl-carrier protein] (n-C12:1) + H+ + Malonyl-[acyl-carrier protein] → 3-oxo-cis-myristol-7-eoyl-[acyl-carrier protein] + Acyl carrier protein + CO2  (cytosol)
   Genes: WP_068002018.1 or WP_068004620.1 or WP_068008361.1 or WP_068009501.1 or WP_082825651.1

62. 3-oxoacyl-[acyl-carrier-protein] reductase (n-C14:1) (3OAR141), EC 1.1.1.100
   3-oxo-cis-myristol-7-eoyl-[acyl-carrier protein] + H+ + NADPH → (R)-3-hydroxy-cis-myristol-7-eoyl-[acyl-carrier protein] + NADP+  (cytosol)
   Genes: WP_068001291.1 or WP_068003992.1 or WP_068009238.1 or WP_068009499.1

63. 3-hydroxyacyl-[acyl-carrier-protein] dehydratase (n-C14:1) (3HAD141), EC 4.2.1.61
   (R)-3-hydroxy-cis-myristol-7-eoyl-[acyl-carrier protein] → H2O + Trans-3-cis-7-myristoleoyl-[acyl-carrier protein]  (cytosol)
   Genes: WP_068001126.1 or WP_068004618.1

64. Enoyl-[acyl-carrier-protein] reductase (NADH) (n-C14:1) (EAR141x), EC 1.3.1.9
   H+ + NADH + Trans-3-cis-7-myristoleoyl-[acyl-carrier protein] → NAD+ + Cis-tetradec-7-enoyl-[acyl-carrier protein] (n-C14:1)  (cytosol)
   Genes: WP_068004622.1 or WP_068006033.1 or WP_068006289.1 or WP_068006995.1

65. Enoyl-[acyl-carrier-protein] reductase (NADPH) (n-C14:1) (EAR141y), EC 1.3.1.10
   H+ + NADPH + Trans-3-cis-7-myristoleoyl-[acyl-carrier protein] → NADP+ + Cis-tetradec-7-enoyl-[acyl-carrier protein] (n-C14:1)  (cytosol)
   Genes: WP_068004622.1 or WP_068006033.1 or WP_068006995.1

66. Enoyl-[acyl-carrier-protein] reductase (NADPH) (n-C12:1) (EAR121y), EC 1.3.1.10
   H+ + NADPH + Trans-3-cis-5-dodecenoyl-[acyl-carrier protein] → Cis-dodec-5-enoyl-[acyl-carrier protein] (n-C12:1) + NADP+  (cytosol)
   Genes: WP_068004622.1 or WP_068006033.1 or WP_068006995.1

67. Enoyl-[acyl-carrier-protein] reductase (NADPH) (n-C8:0) (EAR80y), EC 2.3.1.86
   H+ + NADPH + Trans-Oct-2-enoyl-[acyl-carrier protein] → NADP+ + Octanoyl-ACP (n-C8:0ACP)  (cytosol)
   Genes: WP_068004622.1 or WP_068006033.1 or WP_068006995.1

68. Enoyl-[acyl-carrier-protein] reductase (NADPH) (n-C6:0) (EAR60y), EC 2.3.1.86
   H+ + NADPH + Trans-Hex-2-enoyl-[acyl-carrier protein] → Hexanoyl-ACP (n-C6:0ACP) + NADP+  (cytosol)
   Genes: WP_068004622.1 or WP_068006033.1 or WP_068006995.1

69. Enoyl-[acyl-carrier-protein] reductase (NADPH) (n-C4:0) (EAR40y), EC 2.3.1.86
   But-2-enoyl-[acyl-carrier protein] + H+ + NADPH → Butyryl-ACP (n-C4:0ACP) + NADP+  (cytosol)
   Genes: WP_068004622.1 or WP_068006033.1 or WP_068006995.1

70. D-alanine-D-alanine ligase (reversible) (ALAALAr), EC 6.3.2.4
   2 D-Alanine + ATP ⇌ ADP + D-Alanyl-D-alanine + H+ + Phosphate  (cytosol)
   Genes: WP_082825554.1

71. UDP-N-acetylmuramoyl-L-alanyl-D-glutamyl-meso-2,6-diaminopimeloyl-D-alanyl-D-alanine synthetase (UGMDDS), EC 6.3.2.10
   D-Alanyl-D-alanine + ATP + UDP-N-acetylmuramoyl-L-alanyl-D-gamma-glutamyl-meso-2,6-diaminopimelate → ADP + H+ + Phosphate + UDP-N-acetylmuramoyl-L-alanyl-D-glutamyl-meso-2,6-diaminopimeloyl-D-alanyl-D-alanine  (cytosol)

72. Phospho-N-acetylmuramoyl-pentapeptide-transferase (meso-2,6-diaminopimelate) (PAPPT3), EC 2.7.8.13
   Undecaprenyl phosphate + UDP-N-acetylmuramoyl-L-alanyl-D-glutamyl-meso-2,6-diaminopimeloyl-D-alanyl-D-alanine → Undecaprenyl-diphospho-N-acetylmuramoyl-L-alanyl-D-glutamyl-meso-2,6-diaminopimeloyl-D-alanyl-D-alanine + UMP  (cytosol)
   Genes: WP_068002435.1

73. UDP-N-acetylglucosamine-N-acetylmuramyl-(pentapeptide)pyrophosphoryl-undecaprenol N-acetylglucosamine transferase (UAGPT3), EC 2.4.1.227
   UDP-N-acetyl-D-glucosamine + Undecaprenyl-diphospho-N-acetylmuramoyl-L-alanyl-D-glutamyl-meso-2,6-diaminopimeloyl-D-alanyl-D-alanine → H+ + Undecaprenyl-diphospho-N-acetylmuramoyl-(N-acetylglucosamine)-L-ala-D-glu-meso-2,6-diaminopimeloyl-D-ala-D-ala + UDP  (cytosol)
   Genes: WP_068002425.1 or WP_068003188.1

74. Fatty-acid-CoA ligase (decanoate transport via vectoral Co-A coupling) (FACOAL100t2pp)
   ATP [cytosol] + CoA [cytosol] + Decanoate (n-C10:0) [periplasm] + H+ [periplasm] → AMP [cytosol] + Decanoyl-CoA (n-C10:0CoA) [cytosol] + H+ [cytosol] + Diphosphate [cytosol]
   Genes: WP_068003987.1 or WP_068004813.1 or WP_068005323.1 or WP_068006518.1 or WP_068007866.1 or WP_068009600.1

75. Fatty-acid-CoA thioesterase (decanoate) (FACOAE100), EC 3.1.2.2
   Decanoyl-CoA (n-C10:0CoA) + H2O → CoA + Decanoate (n-C10:0) + H+  (cytosol)
   Genes: WP_068004706.1

76. Fatty-acid-CoA ligase (dodecanoate transport via vectoral Co-A coupling) (FACOAL120t2pp)
   ATP [cytosol] + CoA [cytosol] + Dodecanoate (n-C12:0) [periplasm] + H+ [periplasm] → AMP [cytosol] + Dodecanoyl-CoA (n-C12:0CoA) [cytosol] + H+ [cytosol] + Diphosphate [cytosol]
   Genes: WP_068003987.1 or WP_068004813.1 or WP_068005323.1 or WP_068006518.1 or WP_068007866.1 or WP_068009600.1

77. Fatty-acid-CoA thioesterase (dodecanoate) (FACOAE120), EC 3.1.2.2
   Dodecanoyl-CoA (n-C12:0CoA) + H2O → CoA + Dodecanoate (n-C12:0) + H+  (cytosol)
   Genes: WP_068004706.1

78. Fatty-acid-CoA ligase (tetradecanoate transport via vectoral Co-A coupling) (FACOAL140t2pp)
   ATP [cytosol] + CoA [cytosol] + H+ [periplasm] + Tetradecanoate (n-C14:0) [periplasm] → AMP [cytosol] + H+ [cytosol] + Diphosphate [cytosol] + Tetradecanoyl-CoA (n-C14:0CoA) [cytosol]
   Genes: WP_068003987.1 or WP_068004813.1 or WP_068005323.1 or WP_068006518.1 or WP_068007866.1 or WP_068009600.1

79. Fatty-acid-CoA thioesterase (tetradecanoate) (FACOAE140), EC 3.1.2.2
   H2O + Tetradecanoyl-CoA (n-C14:0CoA) → CoA + H+ + Tetradecanoate (n-C14:0)  (cytosol)
   Genes: WP_068004706.1 or WP_068010708.1

80. Fatty-acid-CoA ligase (tetradecenoate transport via vectoral Co-A coupling) (FACOAL141t2pp)
   ATP [cytosol] + CoA [cytosol] + H+ [periplasm] + Tetradecenoate (n-C14:1) [periplasm] → AMP [cytosol] + H+ [cytosol] + Diphosphate [cytosol] + Tetradecenoyl-CoA (n-C14:1CoA) [cytosol]
   Genes: WP_068003987.1 or WP_068004813.1 or WP_068006518.1 or WP_068009600.1

81. Fatty-acid-CoA thioesterase (tetradecenoate) (FACOAE141)
   H2O + Tetradecenoyl-CoA (n-C14:1CoA) → CoA + H+ + Tetradecenoate (n-C14:1)  (cytosol)
   Genes: WP_068004706.1

82. Fatty-acid-CoA ligase (hexadecanoate transport via vectoral Co-A coupling) (FACOAL160t2pp)
   ATP [cytosol] + CoA [cytosol] + H+ [periplasm] + Hexadecanoate (n-C16:0) [periplasm] → AMP [cytosol] + H+ [cytosol] + Palmitoyl-CoA (n-C16:0CoA) [cytosol] + Diphosphate [cytosol]
   Genes: WP_068003987.1 or WP_068004813.1 or WP_068005323.1 or WP_068006518.1 or WP_068007866.1 or WP_068009600.1

83. Fatty-acid-CoA thioesterase (hexadecanoate) (FACOAE160), EC 3.1.2.22
   H2O + Palmitoyl-CoA (n-C16:0CoA) → CoA + H+ + Hexadecanoate (n-C16:0)  (cytosol)
   Genes: WP_068004706.1 or WP_068010708.1

84. Fatty-acid-CoA ligase (hexadecenoate transport via vectoral Co-A coupling) (FACOAL161t2pp)
   ATP [cytosol] + CoA [cytosol] + H+ [periplasm] + Hexadecenoate (n-C16:1) [periplasm] → AMP [cytosol] + H+ [cytosol] + Hexadecenoyl-CoA (n-C16:1CoA) [cytosol] + Diphosphate [cytosol]
   Genes: WP_068003987.1 or WP_068004813.1 or WP_068006518.1 or WP_068009600.1

85. Fatty-acid-CoA thioesterase (hexadecenoate) (FACOAE161)
   H2O + Hexadecenoyl-CoA (n-C16:1CoA) → CoA + H+ + Hexadecenoate (n-C16:1)  (cytosol)
   Genes: WP_068004706.1 or WP_068010708.1

86. Fatty-acid-CoA ligase (octadecanoate transport via vectoral Co-A coupling) (FACOAL180t2pp)
   ATP [cytosol] + CoA [cytosol] + H+ [periplasm] + Octadecanoate (n-C18:0) [periplasm] → AMP [cytosol] + H+ [cytosol] + Diphosphate [cytosol] + Stearoyl-CoA (n-C18:0CoA) [cytosol]
   Genes: WP_068003987.1 or WP_068004813.1 or WP_068006518.1 or WP_068009600.1

87. Fatty-acid-CoA thioesterase (octadecanoate) (FACOAE180), EC 3.1.2.2
   H2O + Stearoyl-CoA (n-C18:0CoA) → CoA + H+ + Octadecanoate (n-C18:0)  (cytosol)
   Genes: WP_068004706.1

88. Fatty-acid-CoA ligase (octadecenoate transport via vectoral Co-A coupling) (FACOAL181t2pp)
   ATP [cytosol] + CoA [cytosol] + H+ [periplasm] + Octadecenoate (n-C18:1) [periplasm] → AMP [cytosol] + H+ [cytosol] + Octadecenoyl-CoA (n-C18:1CoA) [cytosol] + Diphosphate [cytosol]
   Genes: WP_068003987.1 or WP_068004813.1 or WP_068006518.1 or WP_068009600.1

89. Fatty-acid-CoA thioesterase (octadecenoate) (FACOAE181)
   H2O + Octadecenoyl-CoA (n-C18:1CoA) → CoA + H+ + Octadecenoate (n-C18:1)  (cytosol)
   Genes: WP_068004706.1

90. Fatty-acid-CoA ligase (hexanoate transport via vectoral Co-A coupling) (FACOAL60t2pp)
   ATP [cytosol] + CoA [cytosol] + H+ [periplasm] + Hexanoate (n-C6:0) [periplasm] → AMP [cytosol] + H+ [cytosol] + Hexanoyl-CoA (n-C6:0CoA) [cytosol] + Diphosphate [cytosol]
   Genes: WP_068003987.1 or WP_068004813.1 or WP_068005323.1 or WP_068006518.1 or WP_068007866.1 or WP_068009600.1

91. Fatty-acid-CoA thioesterase (hexanoate) (FACOAE60)
   H2O + Hexanoyl-CoA (n-C6:0CoA) → CoA + H+ + Hexanoate (n-C6:0)  (cytosol)
   Genes: WP_068004706.1

92. Fatty-acid-CoA ligase (octanoate transport via vectoral Co-A coupling) (FACOAL80t2pp)
   ATP [cytosol] + CoA [cytosol] + H+ [periplasm] + Octanoate (n-C8:0) [periplasm] → AMP [cytosol] + H+ [cytosol] + Octanoyl-CoA (n-C8:0CoA) [cytosol] + Diphosphate [cytosol]
   Genes: WP_068003987.1 or WP_068004813.1 or WP_068005323.1 or WP_068006518.1 or WP_068007866.1 or WP_068009600.1

93. Fatty-acid-CoA thioesterase (octanoate) (FACOAE80)
   H2O + Octanoyl-CoA (n-C8:0CoA) → CoA + H+ + Octanoate (n-C8:0)  (cytosol)
   Genes: WP_068004706.1

94. Glucosamine-1-phosphate N-acetyltransferase (G1PACT), EC 2.3.1.157
   Acetyl-CoA + D-Glucosamine 1-phosphate → N-Acetyl-D-glucosamine 1-phosphate + CoA + H+  (cytosol)
   Genes: WP_068011038.1 or WP_068011313.1

95. UDP-N-acetylglucosamine diphosphorylase (UAGDP), EC 2.7.7.23
   N-Acetyl-D-glucosamine 1-phosphate + H+ + UTP → Diphosphate + UDP-N-acetyl-D-glucosamine  (cytosol)
   Genes: WP_068011038.1 or WP_068011313.1

96. UDP-N-acetylglucosamine 1-carboxyvinyltransferase (UAGCVT), EC 2.5.1.7
   Phosphoenolpyruvate + UDP-N-acetyl-D-glucosamine → Phosphate + UDP-N-acetyl-3-O-(1-carboxyvinyl)-D-glucosamine  (cytosol)
   Genes: WP_068006206.1

97. UDP-N-acetylenolpyruvoylglucosamine reductase (UAPGR), EC 1.3.1.98
   H+ + NADPH + UDP-N-acetyl-3-O-(1-carboxyvinyl)-D-glucosamine → NADP+ + UDP-N-acetylmuramate  (cytosol)
   Genes: WP_068002418.1

98. UDP-N-acetylmuramoyl-L-alanine synthetase (UAMAS), EC 6.3.2.8
   L-Alanine + ATP + UDP-N-acetylmuramate → ADP + H+ + Phosphate + UDP-N-acetylmuramoyl-L-alanine  (cytosol)
   Genes: WP_068002422.1

99. UDP-N-acetylmuramoyl-L-alanyl-D-glutamate synthetase (UAMAGS), EC 6.3.2.9
   ATP + D-Glutamate + UDP-N-acetylmuramoyl-L-alanine → ADP + H+ + Phosphate + UDP-N-acetylmuramoyl-L-alanyl-D-glutamate  (cytosol)
   Genes: WP_068002432.1

100. UDP-N-acetylmuramoyl-L-alanyl-D-glutamyl-meso-2,6-diaminopimelate synthetase (UAAGDS), EC 6.3.2.13
   Meso-2,6-Diaminoheptanedioate + ATP + UDP-N-acetylmuramoyl-L-alanyl-D-glutamate → ADP + H+ + Phosphate + UDP-N-acetylmuramoyl-L-alanyl-D-gamma-glutamyl-meso-2,6-diaminopimelate  (cytosol)
   Genes: WP_068002439.1

101. UTP-glucose-1-phosphate uridylyltransferase (irreversible) (GALUi), EC 2.7.7.9
   D-Glucose 1-phosphate + H+ + UTP → Diphosphate + UDPglucose  (cytosol)
   Genes: WP_068005702.1

102. UDPglucose 6-dehydrogenase (UDPGD), EC 1.1.1.22
   H2O + 2 NAD+ + UDPglucose → 3 H+ + 2 NADH + UDP-D-glucuronate  (cytosol)
   Genes: WP_068010214.1

103. Glutamine-fructose-6-phosphate transaminase (GF6PTA), EC 2.6.1.16
   D-Fructose 6-phosphate + L-Glutamine → D-Glucosamine 6-phosphate + L-Glutamate  (cytosol)
   Genes: WP_068010611.1 or WP_068010613.1 or WP_068011309.1

104. Phosphoglucosamine mutase (PGAMT), EC 5.4.2.10
   D-Glucosamine 1-phosphate ⇌ D-Glucosamine 6-phosphate  (cytosol)
   Genes: WP_068004097.1

105. Glutamate racemase (GLUR), EC 5.1.1.3
   D-Glutamate ⇌ L-Glutamate  (cytosol)
   Genes: WP_068002011.1

106. Murein D,D-carboxypeptidase (murein5px4p) (periplasm) (MDDCP1ex), EC 3.4.16.4
   H2O + Two disacharide linked murein units, pentapeptide crosslinked tetrapeptide (A2pm->D-ala) (middle of chain) → D-Alanine + Two disacharide linked murein units, tetrapeptide corsslinked tetrapeptide (A2pm->D-ala) (middle of chain)  (extracellular space)
   Genes: WP_068010410.1

107. Murein D,D-carboxypeptidase (murein5px4px4p) (periplasm) (MDDCP2ex), EC 3.4.16.4
   H2O + Three disacharide linked murein units (pentapeptide crosslinked tetrapeptide (A2pm->D-ala) tetrapeptide corsslinked tetrapeptide (A2pm->D-ala)) (middle of chain) → D-Alanine + Three disacharide linked murein units (tetrapeptide crosslinked tetrapeptide (A2pm->D-ala) & tetrapeptide corsslinked tetrapeptide (A2pm->D-ala)) (middle of chain)  (extracellular space)
   Genes: WP_068010410.1

108. Murein D,D-carboxypeptidase (murein5p5p) (periplasm) (MDDCP3ex), EC 3.4.16.4
   H2O + Two linked disacharide pentapeptide murein units (uncrosslinked, middle of chain) → D-Alanine + Two linked disacharide pentapeptide and tetrapeptide murein units (uncrosslinked, middle of chain)  (extracellular space)
   Genes: WP_068010410.1

109. Murein D,D-carboxypeptidase (murein5p4p) (periplasm) (MDDCP4ex), EC 3.4.16.4
   H2O + Two linked disacharide pentapeptide and tetrapeptide murein units (uncrosslinked, middle of chain) → D-Alanine + Two linked disacharide tetrapeptide murein units (uncrosslinked, middle of chain)  (extracellular space)
   Genes: WP_068010410.1

110. Murein D,D-carboxypeptidase (murein5p3p) (periplasm) (MDDCP5ex), EC 3.4.16.4
   H2O + Two linked disacharide pentapeptide and tripeptide murein units (uncrosslinked, middle of chain) → D-Alanine + Two linked disacharide tetrapeptide and tripeptide murein units (uncrosslinked, middle of chain)  (extracellular space)
   Genes: WP_068010410.1

111. Myo-inositol 1-phosphatase (MI1PP), EC 3.1.3.25
   H2O + 1D-myo-Inositol 1-phosphate → Myo-Inositol + Phosphate  (cytosol)
   Genes: WP_068003913.1 or WP_068004023.1

112. Undecaprenyl-diphosphatase (UDCPDP)
   H2O + Undecaprenyl diphosphate → H+ + Phosphate + Undecaprenyl phosphate  (cytosol)
   Genes: WP_068005595.1

113. GDP-mannose phyrophosphatase (GDPMNP), EC 3.6.1.21
   GDP-D-mannose + H2O → GMP + 2 H+ + D-Mannose 1-phosphate  (cytosol)
   Genes: WP_068005419.1

114. Mannose-1-phosphate guanylyltransferase (GDP) (MAN1PT2), EC 2.7.7.22
   GDP + H+ + D-Mannose 1-phosphate → GDP-D-mannose + Phosphate  (cytosol)
   Genes: WP_068003266.1 or WP_068004411.1

Genes: WP_068001126.1, WP_068004618.1, WP_068001291.1, WP_068003992.1, WP_068009238.1, WP_068009499.1, WP_068002018.1, WP_068004620.1, WP_068008361.1, WP_068009501.1, WP_082825651.1, WP_068010010.1, WP_082825554.1, WP_068004622.1, WP_068006033.1, WP_068006289.1, WP_068006995.1, WP_068004706.1, WP_068010708.1, WP_068003987.1, WP_068004813.1, WP_068005323.1, WP_068006518.1, WP_068007866.1, WP_068009600.1, WP_068011038.1, WP_068011313.1, WP_068005702.1, WP_068005419.1, WP_068010611.1, WP_068010613.1, WP_068011309.1, WP_068002011.1, WP_068003266.1, WP_068004411.1, WP_068010410.1, WP_068003913.1, WP_068004023.1, WP_068002435.1, WP_068004097.1, WP_068002439.1, WP_068006206.1, WP_068002425.1, WP_068003188.1, WP_068002432.1, WP_068002422.1, WP_068002418.1, WP_068005595.1, WP_068010214.1